H4C7: predicted functional interactions
Reactome functional interaction network. Organism: Homo sapiens.

- H4C7 has a predicted functional interaction (classifier score) with H1-4 (0.92).